One subsystem of 76258.3 (emmamglass/ProbioticsAndWomensHealth), a genome-scale metabolic model of Vibrio rumoiensis: 15 reactions and 23 genes.
The model file names no subsystems; reactions are grouped by the subsystem or pathway that their identifiers have in BiGG, VMH, KEGG or MetaCyc, so a group may be only a fragment of its pathway.
Gene identifiers with a prefix, such as vcy:IX92_19790, appear to be sequence matches in KEGG and can belong to other species.

- L-Glutamate + Phenylpyruvate ⇌ 2-Oxoglutarate + L-Phenylalanine in the cytosol. Phenylalanine Transaminase (EC 2.6.1.1, 2.6.1.5, 2.6.1.57), encoded by vcy:IX92_19790 or vta:A0852 or ppr:PBPRB1129 or vpf:M634_07615.
- O2 + L-Phenylalanine → H2O + CO2 + 2-Phenylacetamide in the cytosol. L-Phenylalanine:Oxygen Oxidoreductase (Decarboxylating) (EC 1.11.1.21, 1.11.1.7, 1.13.12.9), encoded by gsn:YC6258_04616.
- 2-Phenylacetamide + H2O + H+ ⇌ NH3 + PACT in the cytosol. 2-phenylacetamide amidohydrolase (EC 3.5.1.4), encoded by rge:RGE_07010 or vei:Veis_0353 or lagg:B0E33_10030.
- ATP + CoA + PACT → PPi + AMP + 2 H+ + Phenylacetyl-CoA in the cytosol. Phenylacetate-Coa Ligase (EC 6.2.1.30), encoded by dwd:DSCW_47150 or dba:Dbac_1405 or dalk:DSCA_28400.
- 2 Chinone + Phenylacetyl-CoA + H2O ⇌ Phenylglyoxylyl-CoA + 2 Quinol in the cytosol. phenylacetyl-CoA:quinone oxidoreductase (EC 1.17.5.1), encoded by aza:AZKH_2905.
- H2O + Phenylglyoxylyl-CoA → Benzoylformate + CoA + H+ in the cytosol. phenylglyoxylyl-CoA hydrolase (EC 3.1.2.25), encoded by aza:AZKH_2905.
- NADPH + O2 + H+ + Phenylacetyl-CoA → 2-(1,2-Epoxy-1,2-dihydrophenyl)acetyl-CoA + H2O + NADP in the cytosol. Phenylacetyl-Coa:Oxygen Oxidoreductase (1,2-Epoxidizing) (EC 1.14.13.149), encoded by kos:KORDIASMS9_01220 or fki:FK004_04720.
- H2O + Phenylacetyl-CoA → 2-phenylacetate + CoA + H+ in the cytosol. R09840 (EC 3.1.2.-), encoded by des:DSOUD_0525.
- (3S)-3-Hydroxyadipyl-CoA + NAD ⇌ NADH + H+ + 3-Oxoadipyl-CoA in the cytosol. 3-Hydroxyadipyl-Coa Dehydrogenase (EC 1.1.1.157, 1.1.1.35), encoded by vtu:IX91_04825 or vni:VIBNI_A0032.
- Acetyl-CoA + Succinyl-CoA ⇌ 3-Oxoadipyl-CoA + CoA in the cytosol. Succinyl-CoA:acetyl-CoA C-acyltransferase (EC 2.3.1.-, 2.3.1.16, 2.3.1.174), encoded by vni:VIBNI_A0031 or vcy:IX92_03865.
- (3S)-3-Hydroxyadipyl-CoA ⇌ 5-Carboxy-2-pentenoyl-CoA + H2O in the cytosol. 2,3-Dehydroadipyl-Coa Hydratase (EC 4.2.1.17), encoded by vtu:IX91_04825 or dex:HWD60_13890 or vni:VIBNI_A0032.
- (5Z)-7-carboxy-3-oxohept-5-enoyl-CoA + CoA ⇌ Acetyl-CoA + 5-Carboxy-2-pentenoyl-CoA in the cytosol. 3-oxo-5,6-dehydrosuberyl-CoA thiolase (EC 2.3.1.16), encoded by aalg:AREALGSMS7_02917.
- NAD + CoA + Acetaldehyde ⇌ NADH + Acetyl-CoA + H+ in the cytosol. Acetaldehyde Dehydrogenase (Acetylating) (EC 1.2.1.10), encoded by vfm:VFMJ11_0957.
- (E)-Cinnamate + NADH + H+ ⇌ Phenylpropanoate + NAD in the cytosol. Phenylpropanoate:NAD+ delta2-oxidoreductase (EC 1.3.1.31), encoded by cdrk:B9W14_03570.
- 2-Oxepin-2(3H)-ylideneacetyl-CoA → 2-(1,2-Epoxy-1,2-dihydrophenyl)acetyl-CoA in the cytosol. 2-(1,2-Epoxy-1,2-Dihydrophenyl)Acetyl-Coa Isomerase (EC 5.3.3.18), encoded by aalg:AREALGSMS7_02917.

Subsystem: Phenylalanine metabolism